A KEGG organism pathway
Organism: Thalassospira tepidiphila (Prokaryotes > Bacteria > Alphaproteobacteria > Thalassospira)
The steps and any description are KEGG's general ones. This genome's genes are matched to them by orthology.
Only part of this genome's gene assignments is listed here.

Reactions:
* L-Methionine => S-Adenosyl-L-methionine. Orthophosphate + Diphosphate + S-Adenosyl-L-methionine <=> ATP + L-Methionine + H2O (R00177, EC 2.5.1.6). Catalysed by S-adenosylmethionine synthetase: metK2 (MACH01_38370).
* cis-beta-D-Glucosyl-2-hydroxycinnamate => cis-2-Hydroxycinnamate. cis-beta-D-Glucosyl-2-hydroxycinnamate + H2O <=> cis-2-Hydroxycinnamate + D-Glucose (R04998, EC 3.2.1.21). Catalysed by beta-glucosidase: MACH01_38190.
* 3-Dehydroshikimate => 3,5-Dehydroshikimate. 3-Dehydroshikimate + NADP+ <=> 3,5-Dehydroshikimate + NADPH + H+ (R12885, EC 1.1.1.25). Catalysed by shikimate dehydrogenase: aroE (MACH01_37270).

This pathway is Biosynthesis of various plant secondary metabolites - Thalassospira tepidiphila.
KEGG pathway ttb00999
Class: Metabolism > Biosynthesis of other secondary metabolites
